Corynebacterium caspium DSM 44850

Carbohydrate-active enzymes of this genome, by CAZy family (locus or protein name [GenBank protein]).
Taxonomy ID: 1121355
Lineage: cellular organisms; Bacteria; Bacillati; Actinomycetota; Actinomycetes; Mycobacteriales; Corynebacteriaceae; Corynebacterium; Corynebacterium caspium
Glycoside Hydrolases (GH) in 9 proteins; GlycosylTransferases (GT) in 20 proteins; Carbohydrate Esterases (CE) in 4 proteins

GH1 (1): CCASP_06135 (BglH) [WKD59612.1]
GH3 (1): CCASP_07885 (NagZ) [WKD59952.1]
GH15 (1): CCASP_08255 [WKD60023.1]
GH32 (1): CCASP_05595 (ScrB) [WKD59506.1]
GH76 (1): CCASP_01110 [WKD58648.1]
GHnc (4): CCASP_05930 [WKD59572.1]; CCASP_06085 (Rpf2) [WKD59602.1]; CCASP_02540 (Rpf1) [WKD58915.1]; CCASP_02605 [WKD58928.1]
GT2 (6): CCASP_07835 [WKD59942.1]; CCASP_08070 (Glft2) [WKD59989.1]; CCASP_04585 [WKD59313.1]; CCASP_06720 (WbbL) [WKD59723.1]; CCASP_07830 (WbbD) [WKD59941.1]; CCASP_00400 (Glft1) [WKD58516.1]
GT4 (5): CCASP_02850 (Pimb1) [WKD58974.1]; CCASP_07920 (Pimb2) [WKD59959.1]; CCASP_03870 (PimA) [WKD59171.1]; CCASP_07730 (MshA) [WKD59921.1]; CCASP_07505 (MgtA) [WKD59876.1]
GT20 (1): CCASP_01475 (OtsA) [WKD58721.1]
GT28 (1): CCASP_02960 (MurG) [WKD58996.1]
GT39 (1): CCASP_06115 (PmT) [WKD59608.1]
GT51 (2): CCASP_08285 (Pona1) [WKD60029.1]; CCASP_00660 (PbpG) [WKD58560.1]
GT53 (1): CCASP_00360 (EmbC) [WKD58508.1]
GT85 (1): CCASP_00365 (AftA) [WKD58509.1]
GT87 (1): CCASP_05155 (fragment) [WKD59419.1]
GT89 (1): CCASP_08055 [WKD59986.1]
CE1 (2): CCASP_08040 (Fbpb1) [WKD59983.1]; CCASP_08050 (Fbpb2) [WKD59985.1]
CE14 (2): CCASP_05855 (McA) [WKD59558.1]; CCASP_05655 (MshB) [WKD59518.1]